Fatty acid degradation in Tuber melanosporum (strain Mel28)
Subsystem of Path2Models BMID000000141477, a genome-scale metabolic model of Tuber melanosporum (strain Mel28). It holds 26 reactions and 16 genes.
The model assigns no subsystems; reactions are grouped by the KEGG pathway of their KEGG reaction, so a group may be only a fragment of its pathway. Arrows are two-way because the pipeline did not curate directions.

- H2O + trans-dec-2-enoyl-CoA <=> (S)-3-hydroxydecanoyl-CoA in the intracellular. (S)-Hydroxydecanoyl-CoA hydro-lyase (EC 4.2.1.17, 4.2.1.74), encoded by GSTUM_00004475001.
- H2O + trans-hex-2-enoyl-CoA <=> (S)-3-hydroxyhexanoyl-CoA in the intracellular. (S)-Hydroxyhexanoyl-CoA hydro-lyase (EC 4.2.1.-, 4.2.1.17, 4.2.1.74), encoded by GSTUM_00004475001.
- H2O + crotonoyl-CoA(4-) <=> (S)-3-hydroxybutanoyl-CoA(4-) in the intracellular. (S)-3-Hydroxybutanoyl-CoA hydro-lyase (EC 4.2.1.-, 4.2.1.116, 4.2.1.17, 4.2.1.55), encoded by GSTUM_00004475001.
- H(+) + NADH(2-) + acetoacetyl-CoA(4-) <=> (S)-3-hydroxybutanoyl-CoA(4-) + NAD(+) in the intracellular. (S)-3-Hydroxybutanoyl-CoA:NAD+ oxidoreductase (EC 1.1.1.157, 1.1.1.211, 1.1.1.35), encoded by GSTUM_00008499001.
- H(+) + NADH(2-) + aldehyde <=> NAD(+) + a primary alcohol in the intracellular. primary_alcohol:NAD+ oxidoreductase (EC 1.1.1.1, 1.1.1.71), encoded by GSTUM_00005441001 or GSTUM_00006862001.
- H2O + aldehyde + NAD(+) <=> 2 H(+) + NADH(2-) + fatty acid anion in the intracellular. Aldehyde:NAD+ oxidoreductase (EC 1.2.1.3, 1.2.1.5), encoded by GSTUM_00004330001.
- H(+) + crotonoyl-CoA(4-) + FADH2 <=> H(+) + butanoyl-CoA + FAD in the intracellular. Butanoyl-CoA:oxygen 2-oxidoreductase (EC 1.3.3.6, 1.3.8.1, 1.3.8.7, 1.3.99.-, 1.3.99.2, 1.3.99.3), encoded by GSTUM_00001952001 or GSTUM_00008291001.
- CoA + 3-oxohexanoyl-CoA <=> acetyl-CoA(4-) + butanoyl-CoA in the intracellular. butanoyl-CoA:acetyl-CoA C-butanoyltransferase (EC 2.3.1.155, 2.3.1.16, 2.3.1.9), encoded by GSTUM_00003447001 or GSTUM_00006667001 or GSTUM_00011577001.
- CoA + 3-oxooctanoyl-CoA <=> acetyl-CoA(4-) + hexanoyl-CoA in the intracellular. Hexanoyl-CoA:acetyl-CoA C-acyltransferase (EC 2.3.1.155, 2.3.1.16, 2.3.1.9), encoded by GSTUM_00011577001.
- CoA + 3-oxodecanoyl-CoA <=> acetyl-CoA(4-) + octanoyl-CoA(4-) in the intracellular. Octanoyl-CoA:acetyl-CoA C-acyltransferase (EC 2.3.1.155, 2.3.1.16, 2.3.1.9), encoded by GSTUM_00011577001.
- CoA + 3-oxolauroyl-CoA <=> acetyl-CoA(4-) + decanoyl-CoA in the intracellular. Decanoyl-CoA:acetyl-CoA C-acyltransferase (EC 2.3.1.155, 2.3.1.16, 2.3.1.9), encoded by GSTUM_00011577001.
- CoA + 3-oxotetradecanoyl-CoA <=> acetyl-CoA(4-) + lauroyl-CoA(4-) in the intracellular. Lauroyl-CoA:acetyl-CoA C-acyltransferase (EC 2.3.1.155, 2.3.1.16, 2.3.1.9), encoded by GSTUM_00011577001.
- CoA + 3-oxopalmitoyl-CoA(4-) <=> acetyl-CoA(4-) + myristoyl-CoA(4-) in the intracellular. myristoyl-CoA:acetylCoA C-myristoyltransferase (EC 2.3.1.155, 2.3.1.16, 2.3.1.9), encoded by GSTUM_00011577001.
- CoA + acetoacetyl-CoA(4-) <=> 2 acetyl-CoA(4-) in the intracellular. Acetyl-CoA:acetyl-CoA C-acetyltransferase (EC 2.3.1.16, 2.3.1.9), encoded by GSTUM_00003447001 or GSTUM_00006667001.
- H(+) + myristoyl-CoA(4-) + FAD <=> H(+) + FADH2 + trans-tetradec-2-enoyl-CoA in the intracellular. Tetradecanoyl-CoA:(acceptor) 2,3-oxidoreductase (EC 1.3.3.6, 1.3.8.7, 1.3.8.8, 1.3.8.9, 1.3.99.-, 1.3.99.13, 1.3.99.3), encoded by GSTUM_00001952001 or GSTUM_00008291001 or GSTUM_00004457001.
- H2O + trans-tetradec-2-enoyl-CoA <=> (S)-3-hydroxytetradecanoyl-CoA in the intracellular. (S)-3-Hydroxytetradecanoyl-CoA hydro-lyase (EC 4.2.1.17, 4.2.1.74), encoded by GSTUM_00004475001.
- H(+) + lauroyl-CoA(4-) + FAD <=> H(+) + FADH2 + trans-dodec-2-enoyl-CoA(4-) in the intracellular. Lauroyl-CoA:(acceptor) 2,3-oxidoreductase (EC 1.3.3.6, 1.3.8.7, 1.3.8.8, 1.3.99.-, 1.3.99.13, 1.3.99.3), encoded by GSTUM_00001952001 or GSTUM_00008291001 or GSTUM_00004457001.
- H2O + trans-dodec-2-enoyl-CoA(4-) <=> (S)-3-hydroxylauroyl-CoA in the intracellular. (S)-3-Hydroxydodecanoyl-CoA hydro-lyase (EC 4.2.1.17, 4.2.1.74), encoded by GSTUM_00004475001.
- H(+) + FADH2 + trans-dec-2-enoyl-CoA <=> H(+) + decanoyl-CoA + FAD in the intracellular. Decanoyl-CoA:(acceptor) 2,3-oxidoreductase (EC 1.3.3.6, 1.3.8.7, 1.3.8.8, 1.3.99.-, 1.3.99.13, 1.3.99.3), encoded by GSTUM_00001952001 or GSTUM_00008291001 or GSTUM_00004457001.
- H(+) + octanoyl-CoA(4-) + FAD <=> H(+) + FADH2 + trans-oct-2-enoyl-CoA in the intracellular. Octanoyl-CoA:oxygen 2-oxidoreductase (EC 1.3.3.6, 1.3.8.7, 1.3.8.8, 1.3.99.-, 1.3.99.13, 1.3.99.3), encoded by GSTUM_00001952001 or GSTUM_00008291001 or GSTUM_00004457001.
- H2O + trans-oct-2-enoyl-CoA <=> (S)-3-hydroxyoctanoyl-CoA in the intracellular. (S)-Hydroxyoctanoyl-CoA hydro-lyase (EC 4.2.1.17, 4.2.1.74), encoded by GSTUM_00004475001.
- H(+) + FADH2 + trans-hex-2-enoyl-CoA <=> H(+) + hexanoyl-CoA + FAD in the intracellular. Hexanoyl-CoA:(acceptor) 2,3-oxidoreductase (EC 1.3.3.6, 1.3.8.1, 1.3.8.7, 1.3.8.8, 1.3.99.-, 1.3.99.13, 1.3.99.2, 1.3.99.3), encoded by GSTUM_00001952001 or GSTUM_00008291001 or GSTUM_00004457001.
- H(+) + CO(2) + crotonoyl-CoA(4-) + FADH2 <=> 2 H(+) + glutaryl-CoA(5-) + FAD in the intracellular. Glutaryl-CoA:(acceptor) 2,3-oxidoreductase (decarboxylating) (EC 1.3.8.6, 1.3.99.7), encoded by GSTUM_00000247001.
- H(+) + palmitoyl-CoA + FAD <=> H(+) + FADH2 + (E)-hexadec-2-enoyl-CoA in the intracellular. Palmitoyl-CoA:oxygen 2-oxidoreductase (EC 1.3.3.6, 1.3.8.7, 1.3.8.8, 1.3.8.9, 1.3.99.-, 1.3.99.13, 1.3.99.3), encoded by GSTUM_00001952001 or GSTUM_00008291001 or GSTUM_00004457001.
- H2O + (E)-hexadec-2-enoyl-CoA <=> (S)-3-hydroxypalmitoyl-CoA in the intracellular. (S)-3-Hydroxyhexadecanoyl-CoA hydro-lyase (EC 4.2.1.17, 4.2.1.74), encoded by GSTUM_00004475001.
- diphosphate(3-) + AMP + palmitoyl-CoA <=> palmitate + CoA + ATP in the intracellular. Palmitate:CoA ligase (AMP-forming) (EC 6.2.1.12, 6.2.1.3), encoded by GSTUM_00006417001 or GSTUM_00009457001 or GSTUM_00010671001 or GSTUM_00009440001.